One subsystem of EMBL GEMs Maricaulis salignorans DSM 16077, a genome-scale metabolic model of Maricaulis salignorans DSM 16077: 39 reactions and 21 genes.
The model file names no subsystems; reactions are grouped by the subsystem or pathway that their identifiers have in BiGG, VMH, KEGG or MetaCyc, so a group may be only a fragment of its pathway.

- H+ [extracellular space] + 2-Phosphoglycolate [extracellular space] ⇌ 2-Phosphoglycolate [cytosol] + H+ [cytosol]. 2 Phosphoglycolate transport inout via proton symport, no gene assigned.
- 4-Hydroxy-L-threonine [extracellular space] ⇌ 4-Hydroxy-L-threonine [periplasm]. 4-hydroxy-L-threonine transport, encoded by WP_091770960.1.
- H+ [extracellular space] + 6-Phospho-D-gluconate [extracellular space] ⇌ 6-Phospho-D-gluconate [cytosol] + H+ [cytosol]. 6 Phospho D gluconate transport inout via proton symport, no gene assigned.
- Adenosine [extracellular space] + H+ [extracellular space] → Adenosine [cytosol] + H+ [cytosol]. Adenosine transport in via proton symport, encoded by WP_091767837.1.
- L-Arabinose [extracellular space] + H+ [extracellular space] ⇌ L-Arabinose [cytosol] + H+ [cytosol]. L-arabinose transport via proton symport, encoded by WP_091765456.1.
- L-Asparagine [extracellular space] + H+ [extracellular space] ⇌ L-Asparagine [cytosol] + H+ [cytosol]. L asparagine reversible transport via proton symport, no gene assigned.
- L-Aspartate [extracellular space] + H+ [extracellular space] ⇌ L-Aspartate [cytosol] + H+ [cytosol]. L aspartate reversible transport via proton symport, encoded by WP_091764934.1.
- Cadmium [cytosol] + H+ [extracellular space] + Potassium [extracellular space] → H+ [cytosol] + Potassium [cytosol] + Cadmium [extracellular space]. Cadminum transport out via antiport, no gene assigned.
- ATP [cytosol] + H2O [cytosol] + Choline sulfate [extracellular space] → ADP [cytosol] + H+ [cytosol] + Phosphate [cytosol] + Choline sulfate [cytosol]. Choline sulfate transport in via ABC system, no gene assigned.
- Citrate [extracellular space] + H+ [extracellular space] + Nickel [extracellular space] → Citrate [cytosol] + H+ [cytosol] + Nickel [cytosol]. Citrate transport in via Ni complex, no gene assigned.
- Co2+ [cytosol] ⇌ Co2+ [extracellular space]. Cobalt (Co+2) transport via diffusion (extracellular to cytoplasm), encoded by WP_091765739.1.
- ATP [cytosol] + Cu2+ [cytosol] + H2O [cytosol] → ADP [cytosol] + H+ [cytosol] + Phosphate [cytosol] + Cu2+ [extracellular space]. Copper export via ATPase (EC 3.6.3.4), encoded by WP_091771507.1.
- Cytidine [extracellular space] + H+ [extracellular space] → Cytidine [cytosol] + H+ [cytosol]. Cytidine transport in via proton symport, encoded by WP_091767837.1.
- D-Alanine [extracellular space] + H+ [extracellular space] ⇌ D-Alanine [cytosol] + H+ [cytosol]. D-alanine transport via proton symport, encoded by WP_091771129.1.
- H+ [extracellular space] + D-Serine [extracellular space] ⇌ H+ [cytosol] + D-Serine [cytosol]. D-serine transport via proton symport, encoded by WP_091771129.1.
- 1-deoxy-D-xylulose [extracellular space] ⇌ 1-deoxy-D-xylulose [periplasm]. 1-deoxy-d-xyluose transport, encoded by WP_091770960.1.
- ATP [cytosol] + H2O [cytosol] + Fe2+ [extracellular space] → ADP [cytosol] + Fe2+ [cytosol] + H+ [cytosol] + Phosphate [cytosol]. Iron (II) transport via ABC system, encoded by WP_091767117.1.
- Phosphoenolpyruvate [cytosol] + D-Fructose [extracellular space] → D-Fructose 1-phosphate [cytosol] + Pyruvate [cytosol]. D-fructose transport via PEP:Pyr PTS, encoded by WP_091766434.1 and WP_091769966.1 and WP_091770007.1.
- D-Galacturonate [extracellular space] + H+ [extracellular space] ⇌ D-Galacturonate [cytosol] + H+ [cytosol]. D-galacturonate transport via proton symport, reversible, no gene assigned.
- L-Glutamate [extracellular space] + H+ [extracellular space] ⇌ L-Glutamate [cytosol] + H+ [cytosol]. L glutamate transport via proton symport  reversible, encoded by WP_091764934.1.
- L-Glutamate [extracellular space] + Sodium [extracellular space] → L-Glutamate [cytosol] + Sodium [cytosol]. Na+/glutamate symport, encoded by WP_091764934.1.
- Glycine betaine [extracellular space] + H+ [extracellular space] ⇌ Glycine betaine [cytosol] + H+ [cytosol]. Glycine betaine transport via proton symport, reversible, encoded by WP_091765463.1.
- ATP [cytosol] + H2O [cytosol] + Bicarbonate [extracellular space] → ADP [cytosol] + H+ [cytosol] + Bicarbonate [cytosol] + Phosphate [cytosol]. Bicarbonate transport via ABC, no gene assigned.
- H+ [extracellular space] + L-Histidine [extracellular space] ⇌ H+ [cytosol] + L-Histidine [cytosol]. L histidine reversible transport via proton symport, encoded by WP_091770811.1.
- H+ [extracellular space] + 4-Hydroxyphenylacetate [extracellular space] ⇌ H+ [cytosol] + 4-Hydroxyphenylacetate [cytosol]. Ydroxyphenylacetate transport in via proton symporter, no gene assigned.
- L-Lysine [cytosol] + H+ [extracellular space] → H+ [cytosol] + L-Lysine [extracellular space]. L lysine transport out via proton antiport reversible, encoded by WP_091768744.1.
- H+ [extracellular space] + D-Mannose 1-phosphate [extracellular space] ⇌ H+ [cytosol] + D-Mannose 1-phosphate [cytosol]. MAN1P transport inout via proton symport, no gene assigned.
- Magnesium [extracellular space] → Magnesium [cytosol]. Magnesium transport in/out via permease (no H+), encoded by WP_091765739.1 or WP_091771675.1.
- H+ [extracellular space] + Mn2+ [extracellular space] → H+ [cytosol] + Mn2+ [cytosol]. Manganese transport in via proton symport, no gene assigned.
- H+ [periplasm] + Ammonium [periplasm] → H+ [cytosol] + Ammonium [cytosol]. Ammonia ireversible transport (periplasm), encoded by WP_091771813.1.
- ATP [cytosol] + H2O [cytosol] + Phosphate [extracellular space] → ADP [cytosol] + H+ [cytosol] + 2 Phosphate [cytosol]. Phosphate transport via ABC system (EC 3.6.3.27), encoded by WP_091771855.1.
- H+ [extracellular space] + Sulfate [extracellular space] → H+ [cytosol] + Sulfate [cytosol]. Sulfate transport in via proton symport, encoded by WP_091770389.1 or WP_091770701.1.
- ATP [cytosol] + H2O [cytosol] + Spermidine [extracellular space] → ADP [cytosol] + H+ [cytosol] + Phosphate [cytosol] + Spermidine [cytosol]. Spermidine transport via ABC system (EC 3.6.3.31), no gene assigned.
- Sulfur [extracellular space] ⇌ Sulfur [cytosol]. Sulfur diffusion, spontaneous (no gene).
- ATP [cytosol] + H2O [cytosol] + Sulfate [extracellular space] → ADP [cytosol] + H+ [cytosol] + Phosphate [cytosol] + Sulfate [cytosol]. Sulfate transport via ABC system (EC 3.6.3.25), encoded by WP_091771721.1.
- H+ [extracellular space] + Thymidine [extracellular space] → H+ [cytosol] + Thymidine [cytosol]. Thymidine transport in via proton symport, encoded by WP_091767837.1.
- ATP [cytosol] + H2O [cytosol] + Thiosulfate [extracellular space] → ADP [cytosol] + H+ [cytosol] + Phosphate [cytosol] + Thiosulfate [cytosol]. Thiosulfate transport via ABC system (EC 3.6.3.25), encoded by WP_091771721.1.
- H+ [extracellular space] + Nitrite [extracellular space] ⇌ H+ [cytosol] + Nitrite [cytosol]. Nitrite transport in via proton symport, reversible, encoded by WP_091765486.1.
- Nitrite [cytosol] + Nitrate [extracellular space] → Nitrate [cytosol] + Nitrite [extracellular space]. Nitrate transport in via nitrite antiport, encoded by WP_091765486.1.

Subsystem: Transport